Organism: Nocardiopsis alborubida. Proteins placed by automatic annotation (unreviewed entries).

Member: trehalose-phosphatase (EC 3.1.3.12). Genes: otsB (HGB44_01725, A0A7X6RND9)
  alpha,alpha-trehalose 6-phosphate + H2O = alpha,alpha-trehalose + phosphate [RHEA:23420]
Other members. Genes: treZ (HGB44_27485, A0A7X6MII7)

Pathway: trehalose biosynthesis (glycan biosynthesis) in Nocardiopsis alborubida.
